Glycerophospholipid metabolism in unclassified Muribaculaceae (metagenomic species pangenome msp_1130)
Subsystem of Gut microbiome atlas model msp_1130, a genome-scale metabolic model of unclassified Muribaculaceae (metagenomic species pangenome msp_1130). It holds 10 reactions.
The model file names no subsystems; reactions are grouped by the subsystem or pathway that their identifiers have in BiGG, VMH, KEGG or MetaCyc, so a group may be only a fragment of its pathway.

1. sn-Glycerol-3-phosphate:NAD+ 2-oxidoreductase (rxn00611), EC 1.1.1.8, 1.1.1.94, 1.1.1.261
   NADH + H+ + Glycerone-phosphate → NAD + Glycerol-3-phosphate  (cytosol)

2. sn-Glycero-3-phosphocholine glycerophosphohydrolase (rxn00758), EC 3.1.4.2, 3.1.4.46
   H2O + Glycerophosphocholine → Glycerol-3-phosphate + Choline  (cytosol)

3. sn-Glycero-3-phosphoethanolamine glycerophosphohydrolase (rxn01073), EC 3.1.4.2, 3.1.4.46
   H2O + Glycerophosphoethanolamine → Glycerol-3-phosphate + Aminoethanol  (cytosol)

4. CTP:phosphatidate cytidyltransferase (rxn06043), EC 2.7.7.41
   CTP + 1,2-diacyl-sn-glycerol 3-phosphate ⇌ PPi + CDP-diacylglycerol  (cytosol)

5. Phsophatidyl-L-serine carboxy-lyase (rxn06090), EC 4.1.1.65
   H+ + ps_BS → CO2 + Phosphatidylethanolamine  (cytosol)

6. Phosphatidylethanolamine 1-acylhydrolase (rxn06089), EC 3.1.1.32
   H2O + Phosphatidylethanolamine → Carboxylic acid + H+ + L-1-Lysophosphatidylethanolamine  (cytosol)

7. S-Adenosyl-L-methionine:phosphatidylethanolamine N-methyltransferase (rxn06091), EC 2.1.1.17
   S-Adenosyl-L-methionine + Phosphatidylethanolamine → S-Adenosyl-homocysteine + H+ + Phosphatidyl-N-methylethanolamine  (cytosol)

8. S-Adenosyl-L-methionine:phosphatidyl-N-methylethanolamine (rxn05970), EC 2.1.1.71
   S-Adenosyl-homocysteine + H+ + Lecithin → S-Adenosyl-L-methionine + Phosphatidyl-N-dimethylethanolamine  (cytosol)

9. S-Adenosyl-L-methionine:phosphatidyl-N-methylethanolamine (rxn06376), EC 2.1.1.71
   S-Adenosyl-L-methionine + Phosphatidyl-N-methylethanolamine ⇌ S-Adenosyl-homocysteine + Phosphatidyl-N-dimethylethanolamine  (cytosol)

10. cardiolipin synthase (rxn07267), EC 2.7.8.-
   2 Phosphatidylglycerol ⇌ Glycerol + Cardiolipin  (cytosol)